Fructose and mannose metabolism in Streptomyces virginiae NRRL ISP 5094
Subsystem of EMBL GEMs Streptomyces virginiae NRRL ISP 5094, a genome-scale metabolic model of Streptomyces virginiae NRRL ISP 5094. It holds 3 reactions and 5 genes.
The model file names no subsystems; reactions are grouped by the subsystem or pathway that their identifiers have in BiGG, VMH, KEGG or MetaCyc, so a group may be only a fragment of its pathway.

1. D Fructose 1 phosphate D glyceraldehyde 3 phosphate lyase (FBA2), EC 4.1.2.13
   D-Fructose 1-phosphate ⇌ Dihydroxyacetone phosphate + D-Glyceraldehyde  (cytosol)
   Genes: WP_030895344.1

2. Mannose 1 phosphate guanylyltransferase (MAN1PT), EC 2.7.7.13
   GTP + H+ + D-Mannose 1-phosphate → GDP-D-mannose + Diphosphate  (cytosol)
   Genes: WP_030820421.1 or WP_030823302.1 or WP_030825784.1 or WP_030898205.1

3. L-rhamnose transport via proton symport (RMNt)
   H+ [extracellular space] + L-Rhamnose [extracellular space] → H+ [cytosol] + L-Rhamnose [cytosol]